# NPPC
Organism: Homo sapiens
Evidence: text mining, prediction, high-throughput screens or automatic expansion of pathway diagrams; not curated as such by hand
Identifier: P23582
Protein name: C-type natriuretic peptide

Text-mined or predicted regulation:
- Transcription factors without a cited paper, each regulates transcription of NPPC: CEBPA, E2F4, EGR1, FOS, STAT1 [PAZAR, DoRothEA confidence D]; CTCF [ENCODE-proximal, PAZAR, DoRothEA confidence D]